Amino acid metabolism > degradation > branched-chain amino acid > leucine > methylglutaconyl-CoA hydratase
Setaria italica, MapMan bin assignment (PLAZA 5.0)

Identifier: 4.2.7.5.3
Parent bin: Amino acid metabolism > degradation > branched-chain amino acid > leucine

Genes assigned to this bin (2):
- Seita.1G256900
- Seita.1G257000
